Tricarboxylic acid cycle in Modestobacter versicolor

Class: Carbohydrate metabolism. Proteins placed by automatic annotation (unreviewed entries).

Sub-pathway: (S)-malate from fumarate
Step 1 of 1: fumarate hydratase (EC 4.2.1.2). Genes: aspA (DMO24_13870, A0A323V7E0)
  (S)-malate = fumarate + H2O [RHEA:12460]

Sub-pathway: oxaloacetate from (S)-malate (quinone route)
Step 1 of 1: malate dehydrogenase (quinone) (EC 1.1.5.4). Genes: mqo (DMO24_17715, A0A323V659)
  (S)-malate + a quinone = a quinol + oxaloacetate [RHEA:46012]

Sub-pathway: isocitrate from oxaloacetate
Step 1 of 2: citrate synthase (unknown stereospecificity) (EC 2.3.3.16); citrate (Si)-synthase (EC 2.3.3.1). Genes: DMO24_14890 (A0A323V6U5)
  oxaloacetate + acetyl-CoA + H2O = citrate + CoA + H(+) [RHEA:16845]
Step 2 of 2: aconitate hydratase (EC 4.2.1.3). Genes: acnA (DMO24_16195, A0A323V603)
  citrate = D-threo-isocitrate [RHEA:10336]

Sub-pathway: succinyl-CoA from 2-oxoglutarate (dehydrogenase route)
Step 1 of 1: dihydrolipoyllysine-residue succinyltransferase (EC 2.3.1.61); oxoglutarate dehydrogenase (succinyl-transferring) (EC 1.2.4.2). Genes: kgd (DMO24_16405, A0A323V675)
  N(6)-[(R)-dihydrolipoyl]-L-lysyl-[protein] + succinyl-CoA = N(6)-[(R)-S(8)-succinyldihydrolipoyl]-L-lysyl-[protein] + CoA [RHEA:15213]
  N(6)-[(R)-lipoyl]-L-lysyl-[protein] + 2-oxoglutarate + H(+) = N(6)-[(R)-S(8)-succinyldihydrolipoyl]-L-lysyl-[protein] + CO2 [RHEA:12188]

Sub-pathway: succinate from succinyl-CoA (ligase route)
Step 1 of 1: succinate--CoA ligase (ADP-forming) (EC 6.2.1.5); succinate--CoA ligase (GDP-forming) (EC 6.2.1.4). Genes: sucD (DMO24_17755, A0A323V5B0), sucC (DMO24_17750, A0A323VIX2)
  succinate + ATP + CoA = succinyl-CoA + ADP + phosphate [RHEA:17661]
  GTP + succinate + CoA = succinyl-CoA + GDP + phosphate [RHEA:22120]

Not placed at a step:
Other members. Genes: DMO24_00025 (A0A323VEW6), DMO24_10555 (A0A323VPQ9)
